Organism: Prasinoderma coloniale
Source: MapMan bin assignment (PLAZA 5.0)

Genes assigned to this bin (1):
- PRCOL_00003936

MapMan bin: Photosynthesis > photophosphorylation > photosystem II > LHC-II complex > component LHCb4
Identifier: 1.1.1.1.2
Parent bin: Photosynthesis > photophosphorylation > photosystem II > LHC-II complex
